MapMan bin: Nucleotide metabolism > deoxynucleotides > biosynthesis > thymidylate synthase
Species: Helianthus annuus
Database: MapMan bin assignment (PLAZA 5.0)
Identifier: 6.3.1.2
Parent bin: Nucleotide metabolism > deoxynucleotides > biosynthesis

Genes assigned to this bin (3):
- HanXRQChr13g0426581
- HanXRQChr03g0073361
- HanXRQChr15g0486871
